GMP biosynthesis in Chryseobacterium populi

Class: Purine metabolism. Proteins placed by automatic annotation (unreviewed entries).

Sub-pathway: GMP from XMP (L-Gln route)
Step 1 of 1: GMP synthase (glutamine-hydrolyzing) (EC 6.3.5.2). Genes: guaA (PMI13_01821, J3CJ67)
  XMP + L-glutamine + ATP + H2O = GMP + L-glutamate + AMP + diphosphate + 2 H(+) [RHEA:11680]
